Carbon fixation in photosynthetic organisms - Vibrio paracholerae
KEGG pathway vpl00710
Organism: Vibrio paracholerae (Prokaryotes > Bacteria > other Gammaproteobacteria > Vibrio)
The steps and any description are KEGG's general ones. This genome's genes are matched to them by orthology.
Class: Metabolism > Energy metabolism

[CAM (Crassulacean acid metabolism), dark (module M00168, complete in this genome)]
1) Phosphoenolpyruvate + CO2 => Oxaloacetate. Orthophosphate + Oxaloacetate <=> H2O + Phosphoenolpyruvate + CO2 (R00345, EC 4.1.1.31). Catalysed by phosphoenolpyruvate carboxylase: ppc (SA104470976_00185).
2) Oxaloacetate => (S)-Malate. (S)-Malate + NAD+ <=> Oxaloacetate + NADH + H+ (R00342, EC 1.1.1.37). Catalysed by malate dehydrogenase: mdh (SA104470976_02279).

[Reductive pentose phosphate cycle (Calvin cycle) (module M00165, partly present)]
1) CO2 + D-Ribulose 1,5-bisphosphate => 3-Phospho-D-glycerate. Reaction R00024. No gene is listed for this step.
2) 3-Phospho-D-glycerate => 3-Phospho-D-glyceroyl phosphate. ATP + 3-Phospho-D-glycerate <=> ADP + 3-Phospho-D-glyceroyl phosphate (R01512, EC 2.7.2.3). Catalysed by phosphoglycerate kinase: pgk (SA104470976_02223).
3) 3-Phospho-D-glyceroyl phosphate => D-Glyceraldehyde 3-phosphate. D-Glyceraldehyde 3-phosphate + Orthophosphate + NAD+ <=> 3-Phospho-D-glyceroyl phosphate + NADH + H+ (R01061, EC 1.2.1.12). Catalysed by glyceraldehyde 3-phosphate dehydrogenase (phosphorylating): gapA (SA104470976_01702), gapA-2 (SA104470976_03579).
4) D-Glyceraldehyde 3-phosphate <=> Glycerone phosphate (R01015, EC 5.3.1.1). Catalysed by triosephosphate isomerase (TIM): tpiA (SA104470976_00165).
5) D-Glyceraldehyde 3-phosphate + Glycerone phosphate => D-Fructose 1,6-bisphosphate. D-Fructose 1,6-bisphosphate <=> Glycerone phosphate + D-Glyceraldehyde 3-phosphate (R01068, EC 4.1.2.13). Catalysed by fructose-bisphosphate aldolase, class II: fbaA (SA104470976_02222).
6) D-Fructose 1,6-bisphosphate => D-Fructose 6-phosphate. D-Fructose 1,6-bisphosphate + H2O <=> D-Fructose 6-phosphate + Orthophosphate (R00762, EC 3.1.3.11). Catalysed by fructose-1,6-bisphosphatase II: glpX (SA104470976_00149); fructose-1,6-bisphosphatase I: fbp (SA104470976_00283).
7) D-Fructose 6-phosphate + D-Glyceraldehyde 3-phosphate <=> D-Erythrose 4-phosphate + D-Xylulose 5-phosphate (R01067, EC 2.2.1.1). Catalysed by transketolase: tktA-1_1 (SA104470976_02227), tktA-1_2 (SA104470976_03393).
8) D-Erythrose 4-phosphate + Glycerone phosphate => Sedoheptulose 1,7-bisphosphate. Sedoheptulose 1,7-bisphosphate <=> Glycerone phosphate + D-Erythrose 4-phosphate (R01829, EC 4.1.2.13). Catalysed by fructose-bisphosphate aldolase, class II: fbaA.
9) From the product of step 7: D-Erythrose 4-phosphate + D-Fructose 6-phosphate => Sedoheptulose 7-phosphate + D-Glyceraldehyde 3-phosphate. Sedoheptulose 7-phosphate + D-Glyceraldehyde 3-phosphate <=> D-Erythrose 4-phosphate + D-Fructose 6-phosphate (R08575, EC 2.2.1.2). Catalysed by transaldolase: tal (SA104470976_03392).
10) From the product of step 8: Sedoheptulose 1,7-bisphosphate => Sedoheptulose 7-phosphate. Reaction R01845. No gene is listed for this step.
11) Sedoheptulose 7-phosphate + D-Glyceraldehyde 3-phosphate <=> D-Ribose 5-phosphate + D-Xylulose 5-phosphate (R01641, EC 2.2.1.1). Catalysed by transketolase: tktA-1_1, tktA-1_2.
12) D-Ribose 5-phosphate <=> D-Ribulose 5-phosphate (R01056, EC 5.3.1.6). Catalysed by ribose 5-phosphate isomerase A: rpiA (SA104470976_00348).
13) From the product of step 11: D-Xylulose 5-phosphate => D-Ribulose 5-phosphate. D-Ribulose 5-phosphate <=> D-Xylulose 5-phosphate (R01529, EC 5.1.3.1). Catalysed by ribulose-phosphate 3-epimerase: rpe (SA104470976_00205).
14) D-Ribulose 5-phosphate => D-Ribulose 1,5-bisphosphate. ATP + D-Ribulose 5-phosphate <=> ADP + D-Ribulose 1,5-bisphosphate (R01523, EC 2.7.1.19). Catalysed by phosphoribulokinase: cfxP (SA104470976_00217).

[Further reactions]
Oxaloacetate => Phosphoenolpyruvate. ATP + Oxaloacetate <=> ADP + Phosphoenolpyruvate + CO2 (R00341, EC 4.1.1.49). Catalysed by phosphoenolpyruvate carboxykinase (ATP): pckA (SA104470976_00095).
(S)-Malate <=> Pyruvate + CO2. (S)-Malate + NADP+ <=> Pyruvate + CO2 + NADPH + H+ (R00216, EC 1.1.1.40). Catalysed by malate dehydrogenase (oxaloacetate-decarboxylating)(NADP+): maeB (SA104470976_00155).

[Compounds on the reference map, across all species]
H2O; CO2; Pyruvate; Oxaloacetate; L-Alanine; L-Aspartate; Phosphoenolpyruvate; D-Fructose 6-phosphate; Glycerone phosphate; D-Ribose 5-phosphate; D-Glyceraldehyde 3-phosphate; (S)-Malate; 3-Phospho-D-glycerate; D-Ribulose 5-phosphate; D-Xylulose 5-phosphate; 3-Phospho-D-glyceroyl phosphate; D-Erythrose 4-phosphate; D-Fructose 1,6-bisphosphate; Sedoheptulose 1,7-bisphosphate; D-Ribulose 1,5-bisphosphate; Sedoheptulose 7-phosphate

[Modules complete in this genome]
CAM (Crassulacean acid metabolism), dark (M00168)

[Related pathways]
Glycolysis / Gluconeogenesis; Phenylalanine, tyrosine and tryptophan biosynthesis; Glyoxylate and dicarboxylate metabolism; Other carbon fixation pathways
